L-threonine biosynthesis in Candidatus Methylomirabilis limnetica

Class: Amino-acid biosynthesis. Proteins placed by automatic annotation (unreviewed entries).

Sub-pathway: L-threonine from L-aspartate
Step 1 of 5: aspartate kinase (EC 2.7.2.4). Genes: CLG94_02260 (A0A2T4U0C9)
  L-aspartate + ATP = 4-phospho-L-aspartate + ADP [RHEA:23776]
Step 2 of 5: aspartate-semialdehyde dehydrogenase (EC 1.2.1.11). Genes: asd (CLG94_03415, A0A2T4U032)
  L-aspartate 4-semialdehyde + phosphate + NADP(+) = 4-phospho-L-aspartate + NADPH + H(+) [RHEA:24284]
Step 3 of 5: homoserine dehydrogenase (EC 1.1.1.3). Genes: CLG94_07845 (A0A2T4TX50)
  L-homoserine + NADP(+) = L-aspartate 4-semialdehyde + NADPH + H(+) [RHEA:15761]
Step 4 of 5: homoserine kinase (EC 2.7.1.39). Genes: thrB (CLG94_01335, A0A2T4U0P9)
  L-homoserine + ATP = O-phospho-L-homoserine + ADP + H(+) [RHEA:13985]
Step 5 of 5: threonine synthase (EC 4.2.3.1). Genes: CLG94_07840 (A0A2T4TX34)
  O-phospho-L-homoserine + H2O = L-threonine + phosphate [RHEA:10840]
